A KEGG organism pathway
Organism: Candidatus Thiocaldithrix dubininis (Prokaryotes > Bacteria > other Gammaproteobacteria > Thiocaldithrix)
Derived from the reference map by orthology, which does not show that the pathway is active here.

Reaction sequence 1:
Step 1: L-Glutamate => L-Glutamyl-tRNA(Glu). tRNA(Glu) + L-Glutamate + ATP <=> L-Glutamyl-tRNA(Glu) + Diphosphate + AMP (R05578, EC 6.1.1.17). Catalysed by glutamyl-tRNA synthetase: gltX (QJT80_08840).
Step 2: L-Glutamyl-tRNA(Glu) => (S)-4-Amino-5-oxopentanoate. L-Glutamyl-tRNA(Glu) + NADPH + H+ <=> (S)-4-Amino-5-oxopentanoate + tRNA(Glu) + NADP+ (R04109, EC 1.2.1.70). Catalysed by glutamyl-tRNA reductase: hemA (QJT80_12625).
Step 3: (S)-4-Amino-5-oxopentanoate => 5-Aminolevulinate. 5-Aminolevulinate <=> (S)-4-Amino-5-oxopentanoate (R02272, EC 5.4.3.8). Catalysed by glutamate-1-semialdehyde 2,1-aminomutase: hemL (QJT80_02090).
Step 4: 5-Aminolevulinate => Porphobilinogen. 2 5-Aminolevulinate <=> Porphobilinogen + 2 H2O (R00036, EC 4.2.1.24). Catalysed by porphobilinogen synthase: hemB (QJT80_05290).
Step 5: Porphobilinogen => Hydroxymethylbilane. 4 Porphobilinogen + H2O <=> Hydroxymethylbilane + 4 Ammonia (R00084, EC 2.5.1.61). Catalysed by hydroxymethylbilane synthase: hemC (QJT80_14465).
Step 6: Hydroxymethylbilane => Uroporphyrinogen III. Hydroxymethylbilane <=> Uroporphyrinogen III + H2O (R03165, EC 4.2.1.75). Catalysed by uroporphyrinogen-III synthase: QJT80_14460.
Step 7: Uroporphyrinogen III => Coproporphyrinogen III. Uroporphyrinogen III <=> Coproporphyrinogen III + 4 CO2 (R03197, EC 4.1.1.37). Catalysed by uroporphyrinogen decarboxylase: hemE (QJT80_11690).
Step 8: Coproporphyrinogen III => Protoporphyrinogen IX. Coproporphyrinogen III + Oxygen <=> Protoporphyrinogen IX + 2 CO2 + 2 H2O (R03220, EC 1.3.3.3). Catalysed by coproporphyrinogen III oxidase: hemF (QJT80_12850). Alternatively: Coproporphyrinogen III + 2 S-Adenosyl-L-methionine <=> Protoporphyrinogen IX + 2 CO2 + 2 L-Methionine + 2 5'-Deoxyadenosine (R06895, EC 1.3.98.3). Catalysed by oxygen-independent coproporphyrinogen III oxidase: hemN (QJT80_09170).
Step 9: Protoporphyrinogen IX => Protoporphyrin. Protoporphyrinogen IX + 3 Acceptor <=> Protoporphyrin + 3 Reduced acceptor (R12605, EC 1.3.99.-). Catalysed by protoporphyrinogen IX oxidase: hemJ (QJT80_12325).
Step 10: Protoporphyrin => Heme. Protoporphyrin + Fe2+ <=> Heme + 2 H+ (R00310, EC 4.98.1.1). Catalysed by protoporphyrin/coproporphyrin ferrochelatase: hemH (QJT80_04680).

Reaction sequence 2:
Step 1: L-Glutamyl-tRNA(Glu) => (S)-4-Amino-5-oxopentanoate. Reaction R04109 (hemA), as in step 2 of reaction sequence 1.
Step 2: (S)-4-Amino-5-oxopentanoate => 5-Aminolevulinate. Reaction R02272 (hemL), as in step 3 of reaction sequence 1.
Step 3: 5-Aminolevulinate => Porphobilinogen. Reaction R00036 (hemB), as in step 4 of reaction sequence 1.
Step 4: Porphobilinogen => Hydroxymethylbilane. Reaction R00084 (hemC), as in step 5 of reaction sequence 1.
Step 5: Hydroxymethylbilane => Uroporphyrinogen III. Reaction R03165 (QJT80_14460), as in step 6 of reaction sequence 1.
Step 6: Uroporphyrinogen III => Precorrin 2. 2 S-Adenosyl-L-methionine + Uroporphyrinogen III <=> 2 S-Adenosyl-L-homocysteine + Precorrin 2 (R03194, EC 2.1.1.107). Catalysed by uroporphyrin-III C-methyltransferase / precorrin-2 dehydrogenase / sirohydrochlorin ferrochelatase: cysG (QJT80_06685); uroporphyrin-III C-methyltransferase: QJT80_14455.
Step 7: Precorrin 2 => Sirohydrochlorin. Precorrin 2 + NAD+ <=> Sirohydrochlorin + NADH + H+ (R03947, EC 1.3.1.76). Catalysed by uroporphyrin-III C-methyltransferase / precorrin-2 dehydrogenase / sirohydrochlorin ferrochelatase: cysG.
Step 8: Sirohydrochlorin => Siroheme. Siroheme + 2 H+ <=> Fe2+ + Sirohydrochlorin (R02864, EC 4.99.1.4). Catalysed by uroporphyrin-III C-methyltransferase / precorrin-2 dehydrogenase / sirohydrochlorin ferrochelatase: cysG.

Further reactions:
Sirohydrochlorin => Cobalt-sirohydrochlorin. Sirohydrochlorin + Cobalt ion <=> Cobalt-sirohydrochlorin + 2 H+ (R05807, EC 4.99.1.3). Catalysed by sirohydrochlorin cobalto/nickelchelatase: QJT80_05650.
Cobalt-precorrin 8 <=> Cobyrinate (R05814, EC 5.4.99.60). Catalysed by precorrin-8X/cobalt-precorrin-8 methylmutase: QJT80_15005.
Cobyrinate => Cob(II)yrinate a,c diamide. Cobyrinate + 2 L-Glutamine + 2 ATP + 2 H2O <=> Cob(II)yrinate a,c diamide + 2 L-Glutamate + 2 ADP + 2 Orthophosphate (R05815, EC 6.3.5.11). Catalysed by cobyrinic acid a,c-diamide synthase: QJT80_04730.
Precorrin 8X <=> Hydrogenobyrinate (R05177, EC 5.4.99.61). Catalysed by precorrin-8X/cobalt-precorrin-8 methylmutase: QJT80_15005.
Hydrogenobyrinate => Hydrogenobyrinate a,c diamide. Hydrogenobyrinate + 2 L-Glutamine + 2 ATP + 2 H2O <=> Hydrogenobyrinate a,c diamide + 2 Orthophosphate + 2 L-Glutamate + 2 ADP (R05224, EC 6.3.5.9). Catalysed by cobyrinic acid a,c-diamide synthase: QJT80_04730.
Cob(II)yrinate a,c diamide => Adenosyl cobyrinate a,c diamide. 2 ATP + 2 Cob(II)yrinate a,c diamide + [Reduced NADPH---hemoprotein reductase] <=> 2 Triphosphate + 2 Adenosyl cobyrinate a,c diamide + [Oxidized NADPH---hemoprotein reductase] (R12184, EC 2.5.1.17). Catalysed by cob(I)alamin adenosyltransferase: cobO (QJT80_01190).
N1-(5-Phospho-alpha-D-ribosyl)-5,6-dimethylbenzimidazole => alpha-Ribazole. N1-(5-Phospho-alpha-D-ribosyl)-5,6-dimethylbenzimidazole + H2O <=> alpha-Ribazole + Orthophosphate (R04594, EC 3.1.3.73). Catalysed by alpha-ribazole phosphatase: QJT80_08890.
Coproporphyrin III => Fe-coproporphyrin III. Fe-coproporphyrin III + 2 H+ <=> Coproporphyrin III + Fe2+ (R11329, EC 4.99.1.9). Catalysed by protoporphyrin/coproporphyrin ferrochelatase: hemH.
Sirohydrochlorin => Nickel-sirohydrochlorin. Sirohydrochlorin + Nickel(2+) <=> Nickel-sirohydrochlorin + 2 H+ (R11626, EC 4.99.1.11). Catalysed by sirohydrochlorin cobalto/nickelchelatase: QJT80_05650.
Cob(I)yrinate a,c diamide => Adenosyl cobyrinate a,c diamide. Cob(I)yrinate a,c diamide + ATP <=> Adenosyl cobyrinate a,c diamide + Triphosphate (R05220, EC 2.5.1.17). Catalysed by cob(I)alamin adenosyltransferase: cobO.
Uroporphyrinogen I => Coproporphyrinogen I. Uroporphyrinogen I <=> Coproporphyrinogen I + 4 CO2 (R04972, EC 4.1.1.37). Catalysed by uroporphyrinogen decarboxylase: hemE.
Fe2+ => Fe3+. Oxygen + 4 Fe2+ + 4 H+ <=> 4 Fe3+ + 2 H2O (R00078, EC 1.16.3.1). Catalysed by bacterioferritin: bfr (QJT80_07960), bfr (QJT80_07965).
Heme => Biliverdin-IX-delta + Fe2+. Heme + 3 Reduced acceptor + 3 Oxygen <=> Biliverdin-IX-delta + CO + Fe2+ + 3 Acceptor + 3 H2O (R11816, EC 1.14.99.58). Catalysed by heme oxygenase (biliverdin-IX-beta and delta-forming): QJT80_02895.
Heme => Biliverdin-IX-beta + Fe2+. Heme + 3 Reduced acceptor + 3 Oxygen <=> Biliverdin-IX-beta + CO + Fe2+ + 3 Acceptor + 3 H2O (R11817, EC 1.14.99.58). Catalysed by heme oxygenase (biliverdin-IX-beta and delta-forming): QJT80_02895.
Cob(I)alamin => Cobamide coenzyme. ATP + Cob(I)alamin <=> Triphosphate + Cobamide coenzyme (R01492, EC 2.5.1.17). Catalysed by cob(I)alamin adenosyltransferase: cobO.
Cobinamide => Adenosyl cobinamide. ATP + Cobinamide <=> Triphosphate + Adenosyl cobinamide (R07268, EC 2.5.1.17). Catalysed by cob(I)alamin adenosyltransferase: cobO.

This pathway is Porphyrin metabolism - Candidatus Thiocaldithrix dubininis.
KEGG pathway tdu00860
Class: Metabolism > Metabolism of cofactors and vitamins

Porphyrins are a group of chemical compounds with the backbone ring structure consisting of four linked pyrrole units. Metal complexes of porphyrins, as well as those of corrinoids with the one-carbon shorter ring structure, play important biological roles. They include iron-containing heme, magnesium-containing chlorophyll, nickel-containing coenzyme F430 and cobalt-containing cobamide (such as vitamin B12 coenzyme) as shown in this map.

Modules complete in this genome:
Heme biosynthesis, plants and bacteria, glutamate => heme (M00121)
Siroheme biosynthesis, glutamyl-tRNA => siroheme (M00846)
